# RNA biosynthesis > RNA polymerase II-dependent transcription > RNA polymerase-II assembly and nuclear import > nuclear import factor (RIMA)

Organism: Acer truncatum
Source: MapMan bin assignment (PLAZA 5.0)

Genes assigned to this bin (1):
- Atru.chr12.1601

Identifier: 15.3.1.2
Parent bin: RNA biosynthesis > RNA polymerase II-dependent transcription > RNA polymerase-II assembly and nuclear import
